Organism: Xenopus tropicalis

Receptors in cell-cell communication lists:
ghsr: listed by ConnectomeDB2025; inferred from the human pair; PMID 29233536

Ligand: leap2